Organism: Turnix velox. Proteins placed by automatic annotation (unreviewed entries).

Sub-pathway: nicotinamide D-ribonucleotide from 5-phospho-alpha-D-ribose 1-diphosphate and nicotinamide
Step 1 of 1: nicotinamide phosphoribosyltransferase (EC 2.4.2.12). Genes: Nampt (TURVEL_R02530, A0A7L3LGX1)
  beta-nicotinamide D-ribonucleotide + diphosphate = 5-phospho-alpha-D-ribose 1-diphosphate + nicotinamide + H(+) [RHEA:16149]

Sub-pathway: nicotinate D-ribonucleotide from nicotinate
Step 1 of 1: nicotinate phosphoribosyltransferase (EC 6.3.4.21). Genes: Naprt (TURVEL_R14347, A0A7L3LPR7)
  5-phospho-alpha-D-ribose 1-diphosphate + nicotinate + ATP + H2O = nicotinate beta-D-ribonucleotide + ADP + phosphate + diphosphate [RHEA:36163]

Sub-pathway: deamido-NAD(+) from nicotinate D-ribonucleotide
Step 1 of 1: nicotinate-nucleotide adenylyltransferase (EC 2.7.7.18); nicotinamide-nucleotide adenylyltransferase (EC 2.7.7.1). Genes: Nmnat3 (TURVEL_R01525, A0A7L3L812), Nmnat1 (TURVEL_R12339, A0A7L3LC64), Nmnat2 (TURVEL_R09861, A0A7L3LRL2)
  nicotinate beta-D-ribonucleotide + ATP + H(+) = deamido-NAD(+) + diphosphate [RHEA:22860]
  beta-nicotinamide D-ribonucleotide + ATP + H(+) = diphosphate + NAD(+) [RHEA:21360]

Not placed at a step:
Other members. Genes: Nadsyn1 (TURVEL_R09865, A0A7L3L8Y2)

Pathway: NAD(+) biosynthesis (cofactor biosynthesis) in Turnix velox.
